Organism: Lolium perenne
Source: MapMan bin assignment (PLAZA 5.0)

Catalytic component POLA1 (1):
V3.Lp_chr3_0G20490

Fork tethering component POLA2 (1):
V3.Lp_chr5_0G6014

Primase component POLA4 (1):
V3.Lp_chr6_0G2900

MapMan bin: Cell cycle organisation > DNA replication > elongation > DNA polymerase alpha complex
Identifier: 13.2.3.1
Parent bin: Cell cycle organisation > DNA replication > elongation
Child terms with annotated genes: Cell cycle organisation > DNA replication > elongation > DNA polymerase alpha complex > catalytic component POLA1 (1); Cell cycle organisation > DNA replication > elongation > DNA polymerase alpha complex > replication fork tethering component POLA2 (1); Cell cycle organisation > DNA replication > elongation > DNA polymerase alpha complex > primase component POLA4 (1)
